Organism: Erigeron canadensis
Source: MapMan bin assignment (PLAZA 5.0)

Genes assigned to this bin (1):
- ECA233G5969

MapMan bin: RNA processing > organelle machinery > RNA modification > C-to-U RNA editing > PPR-type RNA editing factor activities > RNA editing factor (CLB19)
Identifier: 16.11.3.3.4.41
Parent bin: RNA processing > organelle machinery > RNA modification > C-to-U RNA editing > PPR-type RNA editing factor activities
